Acepromazine - Serotonin Antagonist Action Pathway (SMP0126586, PW128188)

Organism: Homo sapiens
Category: Metabolite Pathway / Drug Action

Description:
Acepromazine is a phenothiazine tranquilizer that blocks dopamine receptors in the CNS and depresses the reticular-activating system, resulting in sedation. Acepromazine was first used in humans in the 1950s as an antipsychotic agent. It is now rarely used in humans. Acepromazine is frequently used in animals as a sedative and antiemetic. Its principal value is in quietening and calming anxious animals. Acepromazine acts as an antagonist (blocking agent) on different postsynaptic receptors -on dopaminergic-receptors (subtypes D1, D2, D3 and D4 - different antipsychotic properties on productive and unproductive symptoms), on serotonergic-receptors (5-HT1 and 5-HT2, with anxiolytic, antidepressive and antiaggressive properties as well as an attenuation of extrapyramidal side-effects, but also leading to weight gain, fall in blood pressure, sedation and ejaculation difficulties), on histaminergic-receptors (H1-receptors, sedation, antiemesis, vertigo, fall in blood pressure and weight gain), alpha1/alpha2-receptors (antisympathomimetic properties, lowering of blood pressure, reflex tachycardia, vertigo, sedation, hypersalivation and incontinence as well as sexual dysfunction, but may also attenuate pseudoparkinsonism - controversial) and finally on muscarinic (cholinergic) M1/M2-receptors (causing anticholinergic symptoms like dry mouth, blurred vision, obstipation, difficulty/inability to urinate, sinus tachycardia, ECG-changes and loss of memory, but the anticholinergic action may attenuate extrapyramidal side-effects).

Proteins:
5-hydroxytryptamine receptor 2A (HTR2A, P28223); 5-hydroxytryptamine receptor 1A (HTR1A, P08908); Voltage-dependent P/Q-type calcium channel subunit alpha-1A (CACNA1A, O00555); Voltage-dependent L-type calcium channel subunit beta-1 (CACNB1, Q02641); Voltage-dependent calcium channel subunit alpha-2/delta-2 (CACNA2D2, Q9NY47); Synaptic vesicular amine transporter (SLC18A2, Q05940); Sodium-dependent serotonin transporter (SLC6A4, P31645); Tryptophan 5-hydroxylase 1 (TPH1, P17752); Aromatic-L-amino-acid decarboxylase (DDC, P20711)

Compounds and other labels in the diagram:
4a-Hydroxytetrahydrobiopterin; 5-Hydroxy-L-tryptophan; Acepromazine; Calcium; Carbon dioxide; L-Tryptophan; Oxygen; Pyridoxal 5'-phosphate; Serotonin; Sodium; Tetrahydrobiopterin

Reactions among these elements:
1. L-Tryptophan + Tetrahydrobiopterin + Oxygen => 5-Hydroxy-L-tryptophan + 4a-Hydroxytetrahydrobiopterin; catalyst: Tryptophan 5-hydroxylase 1 (TPH1)
2. 5-Hydroxy-L-tryptophan => Serotonin + Carbon dioxide; catalyst: Aromatic-L-amino-acid decarboxylase (DDC)

References:
PMID 29126136, PMID 2377472, PMID 7986090, PMID 15489334, PMID 2590185, PMID 1612608, PMID 1540578, PMID 11176968, PMID 10049321, PMID 8898206, PMID 1385409, PMID 1309651, PMID 7916667, PMID 9880589